Glycine biosynthesis in Hathewaya histolytica

Class: Amino-acid biosynthesis. Proteins placed by automatic annotation (unreviewed entries).

Sub-pathway: glycine from L-serine
Step 1 of 1: glycine hydroxymethyltransferase (EC 2.1.2.1). Genes: glyA (NCTC503_02562, A0A4U9RU20)
  (6R)-5,10-methylene-5,6,7,8-tetrahydrofolate + glycine + H2O = (6S)-5,6,7,8-tetrahydrofolate + L-serine [RHEA:15481]
